Weeksella virosa NCTC11634

Carbohydrate-active enzymes of this genome, by CAZy family (locus or protein name [GenBank protein]).
Taxonomy ID: 1014
Lineage: cellular organisms; Bacteria; Pseudomonadati; FCB group; Bacteroidota/Chlorobiota group; Bacteroidota; Flavobacteriia; Flavobacteriales; Weeksellaceae; Weeksella
Glycoside Hydrolases (GH) in 5 proteins; GlycosylTransferases (GT) in 45 proteins; Carbohydrate Esterases (CE) in 3 proteins; Carbohydrate-Binding Modules (CBM) in 3 proteins

GH3 (1): NCTC11634_01254 (YbbD) [VEH63950.1]
GH24 (1): NCTC11634_00738 [VEH63454.1]
GH25 (1): NCTC11634_01087 (AcM) [VEH63793.1]
GH73+CBM50 (1): NCTC11634_01038 (LytG) [VEH63745.1]
GH171 (1): NCTC11634_01250 [VEH63946.1]
GT1 (1): NCTC11634_01449 [VEH64141.1]
GT2 (19): NCTC11634_00966 [VEH63679.1]; NCTC11634_00372 (Pgac_1) [VEH63099.1]; NCTC11634_00278 (Wbbl_2) [VEH63005.1]; NCTC11634_00202 (Kfoc_1) [VEH62930.1]; NCTC11634_02000 (Hyad_4) [VEH64668.1]; NCTC11634_01708 [VEH64387.1]; NCTC11634_01400 (Pgac_2) [VEH64092.1]; NCTC11634_00220 (Kfoc_3) [VEH62948.1]; NCTC11634_00193 (Wbbl_1) [VEH62921.1]; NCTC11634_00962 (Kfoc_6) [VEH63675.1]; NCTC11634_00206 (Hyad_1) [VEH62934.1]; NCTC11634_00961 (Wbbl_3) [VEH63674.1]; NCTC11634_00250 (Kfoc_4) [VEH62977.1]; NCTC11634_00240 (Arnc_1) [VEH62967.1]; NCTC11634_00218 (Hyad_2) [VEH62946.1]; NCTC11634_00967 (Hyad_3) [VEH63680.1]; NCTC11634_00208 (Kfoc_2) [VEH62936.1]; NCTC11634_02021 (Arnc_2) [VEH64689.1]; NCTC11634_00814 (Kfoc_5) [VEH63529.1]
GT4 (9): NCTC11634_01625 [VEH64308.1]; NCTC11634_00251 [VEH62978.1]; NCTC11634_01253 [VEH63949.1]; NCTC11634_00217 (Mfpsa_1) [VEH62945.1]; NCTC11634_00249 (MshA) [VEH62976.1]; NCTC11634_02045 [VEH64712.1]; NCTC11634_01998 (PimB) [VEH64666.1]; NCTC11634_02044 (Mfpsa_2) [VEH64711.1]; NCTC11634_00216 (RfaG) [VEH62944.1]
GT5 (1): NCTC11634_02015 (Glga1) (fragment) [VEH64683.1]
GT9 (2): NCTC11634_00968 (RfaF) [VEH63681.1]; NCTC11634_01983 [VEH64651.1]
GT19 (1): NCTC11634_02209 (LpxB) [VEH64871.1]
GT28 (1): NCTC11634_00124 (MurG) [VEH62860.1]
GT30 (1): NCTC11634_00301 (WaaA) [VEH63028.1]
GT32 (1): NCTC11634_00203 [VEH62931.1]
GT51 (2): NCTC11634_02114 (Mrca_2) [VEH64777.1]; NCTC11634_01446 (Mrca_1) [VEH64138.1]
GT119 (2): NCTC11634_01518 (MrdB) [VEH64205.1]; NCTC11634_00123 (FtsW) [VEH62859.1]
GT121 (2): NCTC11634_01999 [VEH64667.1]; NCTC11634_02001 [VEH64669.1]
GT122 (1): NCTC11634_00219 [VEH62947.1]
GTnc (2): NCTC11634_01573 [VEH64257.1]; NCTC11634_01044 [VEH63750.1]
CE4 (1): NCTC11634_01404 (XynD) [VEH64096.1]
CE11 (1): NCTC11634_00318 (LpxC) [VEH63045.1]
CE14 (1): NCTC11634_00379 [VEH63106.1]
CBM50 (1): NCTC11634_00539 (YgaU) [VEH63257.1]
CBM50+CBM50+CBM50+CBM50 (1): NCTC11634_00160 [VEH62891.1]